Organism: Halomonas shengliensis. Proteins placed by automatic annotation (unreviewed entries).

Sub-pathway: L-cysteine from L-serine
Step 1 of 2: serine O-acetyltransferase (EC 2.3.1.30). Genes: SAMN04487957_107118 (A0A1H0K8T1)
  L-serine + acetyl-CoA = O-acetyl-L-serine + CoA [RHEA:24560]
Step 2 of 2: cysteine synthase (EC 2.5.1.47). Genes: SAMN04487957_10976 (A0A1H0LAI9)
  O-acetyl-L-serine + hydrogen sulfide = L-cysteine + acetate [RHEA:14829]

Pathway: L-cysteine biosynthesis (amino-acid biosynthesis) in Halomonas shengliensis.
